Agmatine biosynthesis in Rhodanobacter denitrificans

Class: Amine and polyamine biosynthesis. Proteins placed by automatic annotation (unreviewed entries).

Sub-pathway: agmatine from L-arginine
Step 1 of 1: arginine decarboxylase (EC 4.1.1.19). Genes: speA (R2APBS1_3859, M4NTV8), speA (DEO45_16170, A0A368K9E4)
  L-arginine + H(+) = agmatine + CO2 [RHEA:17641]
